Ribosome biogenesis in eukaryotes - Aeromonas encheleia
KEGG pathway ael03008
Organism: Aeromonas encheleia (Prokaryotes > Bacteria > other Gammaproteobacteria > Aeromonas)
Projected from a reference pathway through KEGG orthologs, so not all of it need apply to this organism.
Class: Genetic Information Processing > Translation

Ribosomes are the cellular factories responsible for making proteins. In eukaryotes, ribosome biogenesis involves the production and correct assembly of four rRNAs and about 80 ribosomal proteins. It requires hundreds of factors not present in the mature particle. In the absence of these proteins, ribosome biogenesis is stalled and cell growth is terminated even under optimal growth conditions. The primary pre-rRNA transcript is assembled into the 90S pre-ribosome, which contains both 40S and 60S assembly factors. Within this complex, the pre-rRNA is cleaved. pre-60S ribosomes are subjected to several sequential processing steps in the nucleoplasm involving numerous assembly intermediates before it is exported to the cytoplasm and matured into the 60S ribosomal subunit. The pre-40S ribosome is matured to the small ribosomal subunit in the cytoplasm by cleavage.

Genes
rnc (NCTC12917_03584): ribonuclease III [K03685; EC 3.1.26.3]
orn (NCTC12917_00877): oligoribonuclease [K13288; EC 3.1.-.-]
NCTC12917_01972: RIO1 protein [K07178; EC 2.7.11.1]
